PRPP biosynthesis

Organism: Helianthus annuus
Source: SunflowerCyc enzyme list, placed on PMN pathways by enzyme name (computationally predicted pathway/genome database)

Identifier: PWY0-662
Synonyms: 5-phosphoribosyl 1-pyrophosphate biosynthesis
Pathway class: Sugar Phosphate Biosynthesis
Linked pathways: D-ribose 5-phosphate -> pentose phosphate pathway (non-oxidative branch) -> ribose phosphorylation
Evidence in the reference record: experimental

Summary (from the reference record of this pathway):
General background: Phosphoribosyl-α-1-diphosphate (PRPP) is the starting point for the de novo biosynthesis of purines (see DENOVOPURINE3-PWY, superpathway of purine nucleotides de novo biosynthesis I) and histidine biosynthesis and is the phosphoribosyl donor involved in the biosynthesis and salvage of pyrimidines (see UMP biosynthesis, pyrimidine salvage pathway) and tryptophan biosynthesis. Therefore PRPP synthases catalyzing PRPP are believed to be essential for all free living organisms [PMID 15820655]. PRPP may be synthesized from ribose 5-phosphate by PRPP synthase or, alternately, by the enzymes phosphopentomutase, ribose 1-phosphokinase (putative), and ribose 1,5-bisphosphokinase as shown in E. coli [PMID 12700258]. About the pathway: The PRPP synthases catalyzing the formation of PRPP from ribose 5-phosphate (RPP) can be divided into two classes. Class 1 comprises the 'classical' PRPP synthases requiring inorganic phosphate (Pi) for maximal activity. Class 2 is a recently discovered novel group of PRPP synthases which do not need Pi for activity, exhibit a low specificity for diphosphoryl donors and lack allosteric regulation [PMID 11278632] [PMID 11604537]. The genes encoding four isoforms of 5-phospho-D-ribosyl alpha-1-diphosphate synthase, i.e. PRPP synthases 1 to 4 have been identified in Arabidopsis thaliana and partially characterized. PRPP synthases 1 and 2 belong to the classic class I and reach maximal activity only when provided with Pi whereas PRPP synthases 3 and 4 were independent of Pi for activity [PMID 10082968]. The occurrence of those two classes of PRPP synthases in plants has been discussed as a functional redundancy that may support the PRPP formation over a wide range and more independent of intracellular Pi concentrations.

Reactions in order:
1. D-ribose 5-phosphate + ATP => H+ + 5-phospho-α-D-ribose 1-diphosphate + AMP (EC 2.7.6.1; PRPPSYN-RXN)
   enzyme: ribose-phosphate diphosphokinase, encoded by HanXRQChr16g0528901, HanXRQChr04g0117301, HanXRQChr04g0126481, HanXRQChr09g0243351, HanXRQChr13g0392431, HanXRQChr12g0354171, HanXRQChr12g0366241, HanXRQChr01g0024021, HanXRQChr17g0562481, HanXRQChr17g0565361, HanXRQChr17g0535771, HanXRQChr06g0179641, HanXRQChr06g0167281, HanXRQChr03g0090611, HanXRQChr03g0070351, HanXRQChr15g0470311, HanXRQChr02g0047781, HanXRQChr02g0032931, HanXRQChr08g0208081

Genes (19): HanXRQChr16g0528901, HanXRQChr04g0117301, HanXRQChr04g0126481, HanXRQChr09g0243351, HanXRQChr13g0392431, HanXRQChr12g0354171, HanXRQChr12g0366241, HanXRQChr01g0024021, HanXRQChr17g0562481, HanXRQChr17g0565361, HanXRQChr17g0535771, HanXRQChr06g0179641, HanXRQChr06g0167281, HanXRQChr03g0090611, HanXRQChr03g0070351, HanXRQChr15g0470311, HanXRQChr02g0047781, HanXRQChr02g0032931, HanXRQChr08g0208081
